Organism: Acer truncatum
Source: MapMan bin assignment (PLAZA 5.0)

Genes assigned to this bin (1):
- Atru.chr2.1794

MapMan bin: Protein biosynthesis > mRNA quality control > Exon Junction complex (EJC) > peripheral components > component RNPS1
Identifier: 17.3.1.2.1
Parent bin: Protein biosynthesis > mRNA quality control > Exon Junction complex (EJC) > peripheral components
